Organism: Rhodococcus rhodnii LMG 5362. Proteins placed by automatic annotation (unreviewed entries).

Sub-pathway: AMP from IMP
Step 1 of 2: adenylosuccinate synthase (EC 6.3.4.4). Genes: purA (Rrhod_1490, R7WPB0)
  IMP + L-aspartate + GTP = N(6)-(1,2-dicarboxyethyl)-AMP + GDP + phosphate + 2 H(+) [RHEA:15753]
Step 2 of 2: adenylosuccinate lyase (EC 4.3.2.2). Genes: Rrhod_4234 (R7WHC7)
  N(6)-(1,2-dicarboxyethyl)-AMP = fumarate + AMP [RHEA:16853]
  (2S)-2-[5-amino-1-(5-phospho-beta-D-ribosyl)imidazole-4-carboxamido]succinate = 5-amino-1-(5-phospho-beta-D-ribosyl)imidazole-4-carboxamide + fumarate [RHEA:23920]

Pathway: AMP biosynthesis via de novo pathway (purine metabolism) in Rhodococcus rhodnii LMG 5362.
